Pathway: Integrated stress response (ISR) signaling pathway - Watersipora subatra (red ripple bryozoan)
KEGG pathway wsb04156
Organism: Watersipora subatra (red ripple bryozoan) (Eukaryotes > Animals > other Protostomes > Bryozoa)
Projected from a reference pathway through KEGG orthologs, so not all of it need apply to this organism.
Only part of this genome's gene assignments is listed here.
Class: Cellular Processes > Cell growth and death

[Genes]
- 137392338: target of rapamycin complex subunit LST8 [K08266]
- 137404354: gamma-aminobutyric acid receptor-associated protein [K08341]
- 137398877: endoplasmic reticulum chaperone BiP [K09490; EC 5.6.1.10]
- 137391323: eukaryotic translation initiation factor 2-alpha kinase 1 [K16194; EC 2.7.11.1]
